Glycerol degradation via glycerol kinase pathway in Sphingomonas rubra

Class: Polyol metabolism. Proteins placed by automatic annotation (unreviewed entries).

Sub-pathway: sn-glycerol 3-phosphate from glycerol
Step 1 of 1: glycerol kinase (EC 2.7.1.30). Genes: glpK (SAMN04488241_10423, A0A1I5RPL0)
  glycerol + ATP = sn-glycerol 3-phosphate + ADP + H(+) [RHEA:21644]
